Exchange and demand reactions in unclassified Ruminococcus (metagenomic species pangenome msp_0717)
Subsystem of Gut microbiome atlas model msp_0717, a genome-scale metabolic model of unclassified Ruminococcus (metagenomic species pangenome msp_0717). It holds 135 reactions.

Boundary reactions, boundary, both ways: Cl-; Cu2+; Mg; Ca2+; H2O; H2; Fe2+; fe3; L-Alanine; L-Arginine; L-Asparagine; L-Aspartate; L-Cysteine; L-Glutamate; L-Glutamine; L-Histidine; L-Isoleucine; L-Leucine; L-Lysine; L-Methionine; L-Phenylalanine; L-Threonine; L-Tryptophan; L-Tyrosine; L-Valine; Glycine; L-Proline; Mn2+; Co2+; Folate; H+; Zn2+; L-Serine.
Boundary reactions, boundary, enters the system: Sulfate; Phosphate; D-Glucose; Adenosine; AMP; Deoxyadenosine; Deoxycytidine; D-Ribose; Heme; HYXN; Inosine; LACT; L-Arabinose; Maltose; Niacin; Pyridoxal; Riboflavin; Sucrose; Thyminose; Uracil; Uridine; PAN; D-Fructose; D-Mannose; beta D-Galactose; Starch; Melibiose; Sulfite.
Boundary reactions, boundary, closed by default: NH3; Nitrite; O2; Amylotriose; BIOT; Cytidine; Cytosine; D-Alanine; Deoxyguanosine; Deoxyinosine; Deoxyuridine; Glycerol; GSH; Guanine; Homocysteine; L-Inositol; Ornithine; PPi; XAN; 5'-Deoxyadenosine; Calomide; Cbl; Citrate; Cys-Gly; Glycolaldehyde; Maltohexaose; Methanol; N-Acetyl-D-glucosamine; PM; Putrescine; Salicin; Sorbitol; Spermidine; Taurine; Thiamin; TRHL; Ursin; Adenine; Nicotinamide; 4-Hydroxybenzoate; D-Glutamate; Nitrate; Siroheme; Selenate; Menaquinone 7; 2-Demethylmenaquinone 8; Menaquinone 8; Ubiquinone-8; Nicotinamide ribonucleotide; 1,2-Diacyl-sn-glycerol dioctadecanoyl; L-Fucose; Arabinan; Amylose; Melitose; H2O2; NO.
Boundary reactions, boundary, leaves the system: Biomass; D-Lactate; Ethanol; Formate; L-Lactate; Propionate; CO2; Acetate; Succinate; (S,S)-2,3-Butanediol; H2S; Acetaldehyde; Choline; Acetoacetate; Formaldehyde; Fumarate; indol; Isovaleric acid.